# Glycoside Hydrolase family GH2

CAZy family.
Mechanism: Retaining e
Clan: GH-A
3D Structure Status: ( β / α ) 8 barrel
Catalytic Nucleophile/Base: Glu (experimental)
Catalytic Proton Donor: Glu (experimental)

Activities (name, then the residues and bonds around the reacting bond, then the reactant):
EC 3.2.1.21: b-glucosidase [bDGlcp 1,X alcohol H2O
EC 3.2.1.23: b-galactosidase [bDGalp 1,X alcohol H2O
EC 3.2.1.25: b-mannosidase [bDManp 1,X alcohol H2O
EC 3.2.1.31: b-glucuronidase [bDGlcpA 1,X alcohol H2O
EC 3.2.1.37: xylan exo-b-1,4-xylosidase [bDXylp 1,4 bDXylp 1,4 bDXylp H2O
EC 3.2.1.52: b-N-acetylhexosaminidase [bDGlcpNAc/bDGalpNAc 1,X alcohol H2O
EC 3.2.1.55: a-L-arabinofuranosidase [aLAraf 1,X alcohol H2O
EC 3.2.1.108: lactose b-1,4-galactosidase [bDGalp 1,4 DGlcp] H2O
EC 3.2.1.128: glycyrrhizin b-glucuronidase [bDGlcpA 1,2 bDGlcpA 1,X glycyrrhetinic acid H2O
EC 3.2.1.145: galactan exo-b-1,3-galactosidase [bDGalp 1,3 bDGalp 1,3 bDGalp H2O
EC 3.2.1.146: b-galactofuranosidase [bDGalf 1,X alcohol H2O
EC 3.2.1.152: mannosyl-oligosaccharide endo-b-1,4-mannosidase [aDManp 1,6 bDManp 1,4 bDGlcpNAc 1,4 bDGlcpNAc H2O
EC 3.2.1.165: chitosan exo-b-1,4-N-glucosaminase [bDGlcpN 1,4 bDGlcpN 1,4 bDGlcpN H2O
EC 3.2.1.-: antigen exo-b-1,3-galactosidase [bDGalp 1,3 DGlcpNAc 1,X alcohol H2O
EC 3.2.1.-: a-L-arabinopyranosidase [aLArap 1,X alcohol H2O
EC 3.2.1.-: b-galacturonidase [bDGalpA 1,X alcohol H2O
EC 3.2.1.-: rhamnogalacturonan II exo-b-1,3-galacturonidase [bDGalpA 1,3 aLRhap 1,3 bDApif H2O
EC 3.2.1.-: agarose exo-b-1,4-galactosidase [bDGalp 1,4 aLGalp36An 1,3 bDGalp H2O
Characterized enzymes:
β-glucuronidase (GusB;Ssol98_010100007956), EC 3.2.1.31 - Saccharolobus solfataricus 98/2; GenBank AET42956.1; UniProt G8GCV1; subfamily 3
β-galactosidase (LacZ), EC 3.2.1.23 - Actinobacillus pleuropneumoniae CM5; GenBank AAB17954.1; UniProt P70753; subfamily 10
β-galactosidase (AgWH2A), EC 3.2.1.23 - Agarivorans gilvus WH0801; GenBank AXA12974.1; UniProt A0A2Z4WWH8; subfamily 5
β-mannosidase (ManA; AfMan2; Atu1523), EC 3.2.1.25 - Agrobacterium fabrum str. C58; GenBank AAL42528.1; UniProt Q7CZ23; subfamily 13
β-galactosidase (Amuc_0824), EC 3.2.1.23 - Akkermansia muciniphila ATCC BAA-835; GenBank ACD04657.1; UniProt B2UQC2; subfamily 10
β-galactosidase (Amuc_1666), EC 3.2.1.23 - Akkermansia muciniphila ATCC BAA-835; GenBank ACD05484.1; UniProt B2UM40; subfamily 10
β-galactosidase (AmGH2_9; Amuc_1667), EC 3.2.1.23 - Akkermansia muciniphila ATCC BAA-835; GenBank ACD05485.1; UniProt B2UM41; subfamily 9
β-galactosidase (HHJ01_10865), EC 3.2.1.23 - Akkermansia muciniphila CSUN-19 AmIV; GenBank MBT8796011.1; subfamily 10
β-galactosidase, EC 3.2.1.23 - Alkalilactibacillus ikkensis 517; GenBank ACO52514.1; UniProt C1KC07; subfamily 10
β-galactosidase (GalA), EC 3.2.1.23 - Alteromonas sp. ANT48; GenBank QGZ98840.1; UniProt A0A6B9KBH1; subfamily 10
β-galactosidase (Bgal), EC 3.2.1.23 - Alteromonas sp. ML117; GenBank AZK90254.1; UniProt A0A3S8S8V3; subfamily 10
β-galactosidase, EC 3.2.1.23 - Alteromonas sp. ML52; GenBank AZK90255.1; UniProt A0A3Q8SL57; subfamily 10
β-galactosidase (Gal2A), EC 3.2.1.23 - Alteromonas sp. QD01; GenBank QPF69526.1; UniProt A0A7U3PJ41; subfamily 10
exo-β-glucosaminidase / exochitosanase (CsxA), EC 3.2.1.165 - Amycolatopsis orientalis; GenBank AAX62629.2; UniProt Q56F26; PDB 2VZO, 2VZS, 2VZT, 2VZU, 2VZV, 2X05, 2X09; subfamily 16
β-glucuronidase / β-galacturonidase (AqGalA), EC 3.2.1.31, 3.2.1.- - Aquimarina sp. SCSIO21287; GenBank UER37076.1; UniProt A0A8X6EH35; PDB 7VQM; subfamily 4
β-galactosidase (BglA), EC 3.2.1.23 - Arthrobacter psychrolactophilus F2; GenBank BAF33372.1; UniProt Q08KN3; subfamily 10
β-galactosidase (BgaS), EC 3.2.1.23 - Arthrobacter sp. 20B; GenBank ACI41243.1; UniProt B6EAX7; subfamily 10
β-galactosidase (ArthβDG), EC 3.2.1.23 - Arthrobacter sp. 32cB; GenBank AHY00656.1; UniProt A0A023UGN9; PDB 6ETZ, 6H1P, 6SE8, 6SE9, 6SEA, 6SEB, 6SEC, 6SED, 6ZJP, 6ZJQ, 6ZJR, 6ZJS, 6ZJT, 6ZJU, 6ZJV, 6ZJW, 6ZJX; subfamily 10
β-galactosidase (LacZ), EC 3.2.1.23 - Arthrobacter sp. B7; GenBank AAA69907.1; UniProt Q59140; subfamily 10
β-galactosidase (LacZ), EC 3.2.1.23 - Arthrobacter sp. C2-2; GenBank CAD29775.1; UniProt Q8KRF6; PDB 1YQ2; subfamily 10
β-galactosidase (GalA), EC 3.2.1.23 - Arthrobacter sp. ON14; GenBank ADJ18283.1; UniProt D9IU58; subfamily 10
β-glucuronidase (Gus), EC 3.2.1.31 - Arthrobacter sp. RP10; GenBank AAV91790.1; UniProt Q5MJX7; subfamily 3
β-glucuronidase (Gus), EC 3.2.1.31 - Arthrobacter sp. RP40.7; GenBank AAV91792.1; UniProt Q5MJX5; subfamily 3
β-galactosidase (BgaS), EC 3.2.1.23 - Arthrobacter sp. SB; GenBank AAQ19029.1; UniProt Q7WTU5; subfamily 10
β-mannosidase (CapGH2b; HUJ91_01920), EC 3.2.1.25 - Bacteroidales bacterium; GenBank MCF0172481.1; PDB 9NFE, 9NP8, 9NP9, 9NPA, 9NPB, 9NPC, 9NPD, 9NPE, 9NPF, 9NPL, 9NPN; subfamily 13
β-xylosidase (BcellWH2_03638; BACWH2_3409; Lacz_21), EC 3.2.1.37 - Bacteroides cellulosilyticus WH2; GenBank ALJ60861.1; UniProt A0A0P0GUA9; subfamily 22
β-glucuronidase (BcellWH2_04226; BACWH2_3980; Lacz_22), EC 3.2.1.31 - Bacteroides cellulosilyticus WH2; GenBank ALJ61443.1; UniProt A0A0N7IFX8; subfamily 21
β-galactosidase (BfGH2_9; BF638R_1918), EC 3.2.1.23 - Bacteroides fragilis 638R; GenBank CBW22442.1; UniProt E1WVB9; subfamily 9
β-glucuronidase (BfGUS (mL1); BF0328), EC 3.2.1.31 - Bacteroides fragilis NCTC 9343; GenBank CAH06099.1; UniProt Q5LIC7; PDB 3CMG, 5Z1A; subfamily 2
β-galactosidase (BgaA; BF1738), EC 3.2.1.23 - Bacteroides fragilis YCH46; GenBank BAD48485.1; UniProt G8K035, Q84ID4; subfamily 1
β-mannosidase (BmnA; BF1733), EC 3.2.1.25 - Bacteroides fragilis YCH46; GenBank BAD48480.1; UniProt G8K032, Q84ID9; subfamily 13
β-glucuronidase (BoGUS (mL1,2); Lacz_15; Bovatus_03120), EC 3.2.1.31 - Bacteroides ovatus ATCC 8483; GenBank ALJ47728.1; subfamily 2
β-galactosidase (Lacz_13;BoGH2A;BACOVA_02645;Bovatus_03065), EC 3.2.1.23 - Bacteroides ovatus ATCC 8483; GenBank ALJ47673.1; subfamily 1
β-glucuronidase (BoGUS; Bovatus_02309; BACOVA_03100; Uida_1), EC 3.2.1.31 - Bacteroides ovatus ATCC 8483; GenBank ALJ46942.1; subfamily 2
β-glucuronidase (BMSP; HMPREF2532_04191), EC 3.2.1.31 - Bacteroides ovatus KLE1656; GenBank KXT42440.1; UniProt A0A139KTC9; PDB 6D8K, 6D8K; subfamily 4
[RG-II] β-galacturonidase (BT0992; BT_0992), EC 3.2.1.- - Bacteroides thetaiotaomicron VPI-5482; GenBank AAO76099.1; UniProt Q8A925; subfamily 11
β-mannosidase (BT0458;BT_0458) (Man2A), EC 3.2.1.25 - Bacteroides thetaiotaomicron VPI-5482; GenBank AAO75565.1; UniProt Q8AAK6; PDB 2JE8, 2VJX, 2VL4, 2VMF, 2VO5, 2VOT, 2VQT, 2VQU, 2VR4, 2WBK, 7OP6, 7OP7; subfamily 13
[RG-II] bimodular β-L-arabinofuranosidase / β-glucuronidase (cleaves L-Araf-β-1,2-L-Rha) (BT0996; BT_0996), EC 3.2.1.31 - Bacteroides thetaiotaomicron VPI-5482; GenBank AAO76103.1; UniProt Q8A921; subfamily 8
β-galactosidase (BT4151;BT_4151), EC 3.2.1.23 - Bacteroides thetaiotaomicron VPI-5482; GenBank AAO79256.1; UniProt Q8A070; subfamily 20
α-L-arabinopyranosidase (cleaves L-Arap-α-1,4-D-Gal) (BT0983; BT_0983), EC 3.2.1.- - Bacteroides thetaiotaomicron VPI-5482; GenBank AAO76090.1; UniProt Q8A934; subfamily 6
β-galactosidase (BT4156;BT_4156), EC 3.2.1.23 - Bacteroides thetaiotaomicron VPI-5482; GenBank AAO79261.1; UniProt Q8A065; subfamily 11
β-glucuronidase (BT4181;BT_4181), EC 3.2.1.31 - Bacteroides thetaiotaomicron VPI-5482; GenBank AAO79286.1; UniProt Q8A040; subfamily 21
[mucin] β-1,3-galactosidase (BT4241; BT_4241), EC 3.2.1.- - Bacteroides thetaiotaomicron VPI-5482; GenBank AAO79346.1; UniProt Q89ZY0; subfamily 10
β-galactosidase (BT0461; BT_0461), EC 3.2.1.23 - Bacteroides thetaiotaomicron VPI-5482; GenBank AAO75568.1; UniProt Q8AAK3; subfamily 1
β-galactosidase (cleaves D-Galp-β-1,2-L-Acef; BT0993), EC 3.2.1.23 - Bacteroides thetaiotaomicron VPI-5482; GenBank AAO76100.1; UniProt Q8A924; subfamily 10
β-galactosidase (BT4667;BT_4667), EC 3.2.1.23 - Bacteroides thetaiotaomicron VPI-5482; GenBank AAO79772.1; UniProt Q89YR4; subfamily 1
exo-β-galactosidase porphyran-specific (NP1_22; BuGH2A), EC 3.2.1.23 - Bacteroides uniformis NP1; GenBank WP_234130811.1; UniProt A0A2D0TCC8; PDB 5T98, 5T99; subfamily 1
agarolytic β-galactosidase (BuGH2C), EC 3.2.1.23 - Bacteroides uniformis NP1 A0A2D0TCC9 5T9A[B,C,D]
β-glucuronidase (BuGUS2; BuGUS-2; M094_3283), EC 3.2.1.31 - Bacteroides uniformis str. 3978 T3 i; GenBank KDS62590.1; UniProt A0A078SUX9, A0A414F142; PDB 5UJ6, 6D50, 6D8G, 6NZG; subfamily 2
β-glucuronidase (BuGUS1 (NL); BuGUS-1; ERS417307_01040; Uida_4), EC 3.2.1.31 - Bacteroides uniformis str. 3978 T3 i; GenBank CUO13985.1; UniProt A0A174CQK8; PDB 6D1N, 6D41, 6D6W, 6D7F, 6D89; subfamily 4
β-galactosidase (BgaC; BAD_1582), EC 3.2.1.23 - Bifidobacterium adolescentis ATCC 15703; GenBank BAF40363.1; UniProt A1A3T0; subfamily 10
β-galactosidase (BIF1;OLGA1), EC 3.2.1.23 - Bifidobacterium bifidum DSM 20215; GenBank CAB75342.1; UniProt Q9L3L4; subfamily 10
β-galactosidase (BIF3), EC 3.2.1.23 - Bifidobacterium bifidum DSM 20215; GenBank CAC14566.2; UniProt Q9F4D5; PDB 6QUB, 6QUC, 6QUD, 7NIT; subfamily 1
β-galactosidase (BIF2), EC 3.2.1.23 - Bifidobacterium bifidum DSM 20215; GenBank CAC14565.1; UniProt Q9F4D6; subfamily 10
lacto-N-neotetraose β-galactosidase (BbgIII), EC 3.2.1.23 - Bifidobacterium bifidum JCM 1254; GenBank BAI94821.1; UniProt D4QAP3; PDB 5DMY; subfamily 1
β-galactosidase P1 (BbgI;Bbg1), EC 3.2.1.23 - Bifidobacterium bifidum NCIMB 41171; GenBank ABE27151.1; UniProt Q0ZI53; subfamily 10
β-galactosidase S1 specific for lactose (BbgIII), EC 3.2.1.108 - Bifidobacterium bifidum NCIMB 41171; GenBank ABE27152.1; UniProt A4K5H9; subfamily 1
β-galactosidase K2 (BbgIV), EC 3.2.1.23 - Bifidobacterium bifidum NCIMB 41171; GenBank ABE00939.1; UniProt Q0ZII7; subfamily 10
β-1,3-galactosidase (BgaA; LacZ2; Bbr_0285), EC 3.2.1.145 - Bifidobacterium breve UCC2003; GenBank ABE94991.1; subfamily 19
β-galactosidase (LacZ; LacZ6; Bbr_1552_lacZ; Bbr_1552), EC 3.2.1.23 - Bifidobacterium breve UCC2003; GenBank ABE96223.1; subfamily 10
β-galactosidase (LacZ1; BgaA; Bbr_0010), EC 3.2.1.23 - Bifidobacterium breve UCC2003; GenBank ABE94727.1; subfamily 10
β-glucuronidase (BifdGUS; UidA; HMPREF0168_2111), EC 3.2.1.31 - Bifidobacterium dentium ATCC 27679; GenBank WP_003843201.1; UniProt A0AB72Z352, E0QAF3; PDB 5Z1B; subfamily 3
β-glucuronidase (BdGUS; BifdGUS; LacZ1; BDP_2112), EC 3.2.1.31 - Bifidobacterium dentium Bd1; GenBank ADB10673.1; UniProt D2Q7B1; PDB 6LD0, 6LD6, 6LDB, 6LDC, 6LDD; subfamily 3
β-galactosidase (Bdg2A), EC 3.2.1.23 - Bifidobacterium dentium Y510; GenBank UGN49370.1; subfamily 10
agarotriose-specific β-galactosidase 2A (Blon_2334) (Bga2A), EC 3.2.1.23 - Bifidobacterium longum subsp. infantis ATCC 15697 = JCM 1222 = DSM 20088; GenBank ACJ53392.1; UniProt B7GNN6; subfamily 10
β-galactosidase (Blon_0268), EC 3.2.1.23 - Bifidobacterium longum subsp. infantis ATCC 15697 = JCM 1222 = DSM 20088; GenBank ACJ51396.1; UniProt B7GTV5; subfamily 19
β-galactosidase I (β-GalI), EC 3.2.1.23 - Bifidobacterium longum subsp. infantis HL96; GenBank AAL02052.1; UniProt Q93GI6; subfamily 10
β-galactosidase (LacZ), EC 3.2.1.23 - Bifidobacterium longum subsp. longum MB219; GenBank CAB44428.1; UniProt Q9X6Y5; subfamily 10
β-galactosidase (BgaE; B8809_0611), EC 3.2.1.23 - Bifidobacterium longum subsp. longum NCIMB8809; GenBank ALO72284.1; subfamily 10
β-galactosidase (BgaF; B8809_1361), EC 3.2.1.23 - Bifidobacterium longum subsp. longum NCIMB8809; GenBank ALO73032.1; subfamily 10
α-L-arabinopyranosidase (AbpBs; BKA19_1748), EC 3.2.1.- - Blastococcus saxobsidens DSM 44509 / KACC 20608T; GenBank RZU32059.1; UniProt A0A4Q7Y7T4; subfamily 1
β-galactosidase (BmGH2_14; BMA0039), EC 3.2.1.23 - Burkholderia mallei ATCC 23344; GenBank AAU48942.1; UniProt A0A0H2WIA8; subfamily 14
galactomannan-binding β-1,4-mannosidase (CbMan2A;Athe_0227) (Man2A), EC 3.2.1.25 - Caldicellulosiruptor bescii DSM 6725; GenBank ACM59377.1; UniProt B9MME5; subfamily 13
β-galactosidase (CsBgl2A; Csac_2734) (Bgl2A), EC 3.2.1.23 - Caldicellulosiruptor saccharolyticus DSM 8903; GenBank ABP68299.1; UniProt A4XN14; subfamily 10
β-mannosidase 2A (CfMan2A) (Man2A), EC 3.2.1.25 - Cellulomonas fimi ATCC 484; GenBank AAD42775.1; UniProt F4H7D3, Q9XCV4; subfamily 13
β-galactosidase, EC 3.2.1.23 - Clostridium acetobutylicum; GenBank AAA23216.1; UniProt P24131; subfamily 10
β-glucuronidase (BglR; CpGUS (L1); CPE0147), EC 3.2.1.31 - Clostridium perfringens str. 13; GenBank BAB79853.1; UniProt A0AAW4J5K3, Q8VNV4, Q8XP19; PDB 4JKM, 6CXS; subfamily 3
β-glucuronidase (UidA), EC 3.2.1.31 - Clostridium sp. Marseille-P299; GenBank WP_066714276.1; subfamily 3
agarolytic β-galactosidase (J4772_24985; CL4994), EC 3.2.1.23 - Cohnella sp. LGH; GenBank QTH40796.1; subfamily 1
β-glucuronidase (DtGlcA; DICTH_1429), EC 3.2.1.31 - Dictyoglomus thermophilum H-6-12; GenBank ACI18585.1; UniProt B5YFE0; PDB 6XXW; subfamily 3
β-mannosidase (DtMan;DICTH_1692), EC 3.2.1.25 - Dictyoglomus thermophilum H-6-12; GenBank ACI19676.1; UniProt B5YAN4; PDB 5N6U; subfamily 13
β-galacturonidase (EtGalAse), EC 3.2.1.- - Eisenbergiella tayi; GenBank WP_069152983.1; UniProt A0A1E3AEY6; PDB 6NCW, 6NCX; subfamily 3
β-galactosidase (Bga;BgaB5), EC 3.2.1.23 - Enterobacter cloacae B5; GenBank ABB73039.1; UniProt Q2XQU3; subfamily 10
β-galactosidase (LacZ), EC 3.2.1.23 - Enterobacter cloacae GAO; GenBank BAA07673.1; UniProt Q47077; subfamily 10
β-galactosidase (LacZ), EC 3.2.1.23 - Erwinia rhapontici E602; GenBank AYC35409.1; UniProt A0A385ZAF4; subfamily 10
β-galactosidase (LacZ;EcDH1_3262), EC 3.2.1.23 - Escherichia coli DH1; GenBank ACX40886.1; UniProt C9QQT4; subfamily 10
β-galactosidase Z (LacZ;Lac-Z;b0344;EO53_16565), EC 3.2.1.23 - Escherichia coli str. K-12 substr. MG1655; GenBank AAA24053.1; UniProt B8LFD6, G0ZKW2, P00722, Q8VNN2; PDB 1BGL, 1BGM, 1DP0, 1F49, 1F4A, 1F4H, 1GHO, 1HN1, 1JYN, 1JYV, 1JYW, 1JYX, 1JYY, 1JYZ, 1JZ0, 1JZ1, 1JZ2, 1JZ3, 1JZ4, 1JZ5, 1JZ6, 1JZ7, 1JZ8, 1PX3, 1PX4, 28YO, 29JF, 3CZJ, 3DYM, 3DYO, 3DYP, 3E1F, 3I3B, 3I3D, 3I3E, 3IAP, 3IAQ, 3J7H, 3MUY, 3MUZ, 3MV0, 3MV1, 3SEP, 3T08, 3T09, 3T0A, 3T0B, 3T0D, 3T2O, 3T2P, 3T2Q, 3VD3, 3VD4, 3VD5, 3VD7, 3VD9, 3VDA, 3VDB, 3VDC, 4CKD, 4DUV, 4DUW, 4DUX, 4TTG, 4V40, 4V41, 4V44, 4V45, 5A1A, 6CVM, 6DRV, 6KUZ, 6X1Q, 7BRS, 7BTK, 8BK7, 8BK8, 8BKG, 8Q7Y, 8RI6, 8RI7, 8RI8, 8VT0, 9HKI, 9HLM, 9HPL, 9HPM, 9Y45; subfamily 10
β-glucuronidase (EcGUS (L1); UidA; GusA; GurA; b1617), EC 3.2.1.31 - Escherichia coli str. K-12 substr. MG1655; GenBank AAC74689.1; UniProt A0A0D8WFE1, A0A1X3I6P5, A0A7Z1D535, A9DEX9, A9DEY7, A9DEZ1, A9DEZ6, A9DF00, A9DF05, P05804, U4Q148; PDB 3K46, 3K4A, 3K4D, 3LPF, 3LPG, 4JHZ, 5CZK, 6LEG, 6LEJ, 6LEL, 6LEM, 7PR6, 8OHX; subfamily 3
evolved β-galactosidase (EbgA;b3076), EC 3.2.1.23 - Escherichia coli str. K-12 substr. MG1655; GenBank AAA61971.1; UniProt P06864; subfamily 10
β-glucuronidase (FpGUS (L1); Fp2-L1), EC 3.2.1.31 - Faecalibacterium prausnitzii 7KGY[A,B,C,D] 3
β-glucuronidase (FpGUS (L1); CG447_12395), EC 3.2.1.31 - Faecalibacterium prausnitzii A2165; GenBank ATP00638.1; UniProt C7H4D2; PDB 6ED2; subfamily 3
β-glucuronidase (UidA; C4Q21_10165), EC 3.2.1.31 - Faecalibacterium prausnitzii APC918/95b; GenBank AXB29257.1; UniProt A0A3F3JX71; subfamily 3
β-glucuronidase (FpGUS (mL1); UidA; CGS54_08875), EC 3.2.1.31 - Faecalibacterium prausnitzii CNCM I 4544; GenBank PDX69131.1; PDB 6U7I; subfamily 3
β-glucuronidase (Fp2GUS (FMN); FP2_04120), EC 3.2.1.31 - Faecalibacterium prausnitzii L2-6 L2/6; GenBank CBK98066.1; UniProt D4K3H3; PDB 6MVF; subfamily 2
β-galacturonidase (FcGalAse; BHW29_02690), EC 3.2.1.- - Faecalibacterium sp. CAG:74_58_120; GenBank OLA24209.1; UniProt A0A1Q6Q230; subfamily 3
β-galactosidase (Gal4214-1), EC 3.2.1.23 - Flavobacterium sp. 4214; GenBank AAX48919.1; UniProt Q2VT50; subfamily 10
[ulvan] β-1,2-glucuronidase (BN863_22060), EC 3.2.1.31 - Formosa agariphila KMM 3901; GenBank CDF79918.1; UniProt T2KN75; PDB 6HPD; subfamily 21
β-galacturonidase/β-glucuronidase (FsGUS), EC 3.2.1.31, 3.2.1.- - Fusicatenibacter saccharivorans A0A174EHD1 6NCY[B]
β-galactosidase (BglP), EC 3.2.1.23 - gamma proteobacterium NT2-2; GenBank AMK07416.1; UniProt A0A140D6D2; subfamily 10
β-galactosidase (EbgA; BGal_42), EC 3.2.1.23 - Klebsiella aerogenes; GenBank WP_279925225.1; subfamily 10
β-galactosidase (LacZ), EC 3.2.1.23 - Klebsiella pneumoniae 285; GenBank AEA30145.1; UniProt F2X2W7; subfamily 10
β-galactosidase (GalB), EC 3.2.1.23 - Klebsiella sp. T17-2; GenBank AMK07522.1; UniProt A0A126QG41; subfamily 10
β-galactosidase (β-gal-Kli), EC 3.2.1.23 - Kluyvera intermedia; GenBank WP_153743494.1; subfamily 10
β-glucuronidase (EeGUS (L1); UidA; EUBELI_20590), EC 3.2.1.31 - Lachnospira eligens ATCC 27750; GenBank ACR73734.1; UniProt A0A174ZZA3, C4Z6Z2; PDB 6BJQ, 6BJW, 6BO6, 6D4O, 8GEN, 8GEO, 8GEQ, 8GER, 8UGT; subfamily 3
β-glucuronidase (LrGUS; UidA; HMPREF0539_0313), EC 3.2.1.31 - Lacticaseibacillus rhamnosus LMS2-1; GenBank EEN81625.1; UniProt A0A2A5L2J1, C2JTS9; PDB 6ECA; subfamily 3
β-galactosidase (LacL+LacM), EC 3.2.1.23 - Lactiplantibacillus plantarum ATCC 8014; GenBank AAL09167.1; UniProt Q938Q6; subfamily 10
β-galactosidase (LacL+LacM), EC 3.2.1.23 - Lactiplantibacillus plantarum FUA3112; GenBank CAZ66936.1; UniProt C6H176; subfamily 10
β-galactosidase (LacL+LacM,lp_3483+lp_3484), EC 3.2.1.23 - Lactiplantibacillus plantarum WCFS1; GenBank CAD65569.1; UniProt F9UUE9; subfamily 10
β-galactosidase large subunit (LacL), EC 3.2.1.23 - Lactobacillus acidophilus ATCC 4356; GenBank ACC38286.1; UniProt B2LWG2; subfamily 10
β-galactosidase Z, EC 3.2.1.23 - Lactobacillus delbrueckii; GenBank AAA25240.1; UniProt P0C1Y0, Q1G9Z4; subfamily 10
β-galactosidase Z (LacZ; Lbulagal; Ldb1201), EC 3.2.1.23 - Lactobacillus delbrueckii subsp. bulgaricus ATCC 11842 = JCM 1002; GenBank CAI98003.1; UniProt Q1G9Z4; subfamily 10
β-galactosidase (BgaL3), EC 3.2.1.23 - Lactobacillus delbrueckii subsp. bulgaricus L3; GenBank ACE06986.1; UniProt B3GS90; subfamily 10
β-glucuronidase (GusA; LgGUS), EC 3.2.1.31 - Lactobacillus gasseri ADH; GenBank AAK07836.1; UniProt Q9AHJ8; subfamily 3
β-galactosidase (LacL; EcoliBL21Lhβ-gal) (large subunit), EC 3.2.1.23 - Lactobacillus helveticus DSM 20075 = CGMCC 1.1877 ATCC 15009; GenBank CAD55499.1; UniProt Q7WTB4; subfamily 10
β-galactosidase large subunit (LacL;WANG_0293), EC 3.2.1.23 - Lactobacillus kefiranofaciens ZW3; GenBank AEG39988.1; subfamily 10
β-galactosidase (LacZ), EC 3.2.1.23 - Lactococcus lactis ATCC 7962; GenBank AAD11504.1; UniProt O87523, Q48727; subfamily 10
β-galactosidase (LacZ;L0025), EC 3.2.1.23 - Lactococcus lactis subsp. lactis Il1403; GenBank AAK06078.1; UniProt Q48727; subfamily 10
β-galactosidase L+S (LacL+LacS) (heterodimer), EC 3.2.1.23 - Latilactobacillus sakei subsp. sakei DSM 20017; GenBank CAA57730.1; UniProt Q48846; subfamily 10
β-galactosidase L+M (LacL+LacM), EC 3.2.1.23 - Leuconostoc lactis; GenBank AAA25267.1; UniProt Q02603; subfamily 10
β-galactosidase (LVIS_2259 + LVIS_2258), EC 3.2.1.23 - Levilactobacillus brevis ATCC 367; GenBank ABJ65308.1; UniProt Q03NB4; subfamily 10
β-glucuronidase (Gus), EC 3.2.1.31 - Levilactobacillus brevis RO1; GenBank ACU21612.1; UniProt D2DMF3; subfamily 3
β-galactosidase (LacLM;LacL+LacM), EC 3.2.1.23 - Limosilactobacillus fermentum K4; GenBank AEJ32720.1; UniProt F8T7X0; subfamily 10
β-galactosidase (Lreubgal) (LacL + LacM), EC 3.2.1.23 - Limosilactobacillus reuteri L103; GenBank ABF72116.1; UniProt Q19R72; subfamily 10
β-galactosidase (BgaB;MsBgaB;MS0749), EC 3.2.1.23 - [Mannheimia] succiniciproducens MBEL55E; GenBank AAU37356.1; UniProt Q65UK4; subfamily 10
β-galactosidase (BgaA;MsBgaA;MS0806), EC 3.2.1.23 - [Mannheimia] succiniciproducens MBEL55E; GenBank AAU37413.1; UniProt Q65UE7; subfamily 10
β-galactosidase (MaBGA; B6N13_03375), EC 3.2.1.23 - Marinomonas sp. UCMA 3892 UCMA3892; GenBank NLU97137.1; subfamily 2
β-glucuronidase (Rg3GUS (FMN)), EC 3.2.1.31 - Mediterraneibacter gnavus; GenBank WP_118581144.1; UniProt A0A413TWF5; PDB 6MVG; subfamily 2
β-glucuronidase (RgGUS; UidA), EC 3.2.1.31 - Mediterraneibacter gnavus E1; GenBank AAQ76046.1; UniProt A0A2N5PVZ8, Q6W7J7; PDB 5Z18, 5Z19, 6EC6, 6JZ1, 6JZ2, 6JZ3, 6JZ4, 6JZ5, 6JZ6, 6JZ7, 6JZ8; subfamily 3
α-L-arabinopyranosidase (Bgp2), EC 3.2.1.- - Microbacterium esteraromaticum GS514; GenBank AFC90218.1; UniProt H9A6H2; subfamily 1
β-galactosidase (GalM), EC 3.2.1.23 - Microvirga sp. MC18; GenBank WLC21218.1; subfamily 19
β-glucuronidase (B160DRAFT_01711), EC 3.2.1.31 - Niabella aurantiaca DSM 17617; GenBank WP_018628801.1; subfamily 21
β-galactosidase A / B / C / D / 91 (Bga; BgaD; β-Gal-A; β-Gal-B; β-Gal-C; β-Gal-D; β-Glα-91; GALA), EC 3.2.1.23 - Niallia circulans ATCC 31382; GenBank BAJ61032.1; UniProt E5RWQ2; PDB 4YPJ, 8Q2H, 8Q4Y, 8Q51; subfamily 1
β-galactosidase II (BgaB), EC 3.2.1.23 - Niallia circulans ATCC 31382; GenBank QJU69416.1; UniProt A0A6M5K904; PDB 7CWD, 7CWI; subfamily 1
β-galactosidase (LacZ; Nf-LacZ; COO91_07519), EC 3.2.1.23 - Nostoc flagelliforme CCNUN1; GenBank AUB41471.1; UniProt A0A2K8T1B7; subfamily 19
β-galactosidase (PbBGal2A), EC 3.2.1.23 - Paenibacillus barengoltzii CAU904; GenBank AJP16550.1; UniProt A0A0C5GSQ2; PDB 9M0E; subfamily 10
β-glucuronidase (PBOR_13360), EC 3.2.1.31 - Paenibacillus borealis DSM 13188; GenBank AIQ57810.1; UniProt A0A089LCJ8; subfamily 3
β-mannosidase (ManB; MANB), EC 3.2.1.25 - Paenibacillus polymyxa A-8 / A8; GenBank AGX85875.1; UniProt U5N3E2; subfamily 13
β-galactosidase (BgaPw; PWYN_09420), EC 3.2.1.108 - Paenibacillus wynnii DSM 18334; GenBank KGE19535.1; subfamily 10
β-galactosidase, EC 3.2.1.23 - Pantoea agglomerans B1; GenBank ABN42680.1; UniProt A3FEW8; subfamily 10
β-glucuronidase (PmGUS; PARMER_02407) (26901), EC 3.2.1.31 - Parabacteroides merdae ATCC 43184; GenBank ZP_02032394.1; UniProt A7AG62, K5ZWV5; PDB 6D7J, 6DXU; subfamily 2
β-galactosidase (BgaL; ParbDG), EC 3.2.1.23 - Paracoccus sp. 32d; GenBank ACY69080.1; UniProt D1LZK0; PDB 5EUV, 5LDR; subfamily 5
agarolytic β-galactosidase (Ph1566), EC 3.2.1.23 - Paraglaciecola hydrolytica S66; GenBank QEP52088.1; UniProt A0A5C2I9P9; subfamily 1
β-glucuronidase (BdGUS; BSEG_01974), EC 3.2.1.31 - Phocaeicola dorei 5_1_36/D4; GenBank EEO45833.1; UniProt A0ABF7PHL9, C3R9X4; PDB 6ED1; subfamily 2
agarotriose-specific β-galactosidase (BACPLE_01672), EC 3.2.1.23 - Phocaeicola plebeius DSM 17135; GenBank EDY95406.1; UniProt B5CY75; subfamily 1
β-1,3-galactosidase (tolerant for 6O-methylation) (BpGH2C; BACPLE_01706), EC 3.2.1.23 - Phocaeicola plebeius DSM 17135; GenBank EDY95440.1; UniProt B5CYA9; subfamily 10
β-mannosidase (PG0032), EC 3.2.1.25 - Porphyromonas gingivalis W83; GenBank AAQ65286.1; UniProt Q7MXW7; subfamily 13
β-galactosidase (BgaBM), EC 3.2.1.23 - Priestia megaterium 2-37-4-1; GenBank ABN13675.1; UniProt A3FFK4; subfamily 10
β-galactosidase (BgaM), EC 3.2.1.23 - Priestia megaterium DSM 319; GenBank CAA04267.1; UniProt O52847; subfamily 10
β-galactosidase (MbgA;BG04_4479), EC 3.2.1.23 - Priestia megaterium NBRC 15308 = ATCC 14581; GenBank AJI24329.1; UniProt A0A0B6AWT5, O85167; subfamily 10
β-galactosidase (LacZ), EC 3.2.1.23 - Pseudoalteromonas haloplanktis TAE 79; GenBank CAA10470.1; UniProt P81650; subfamily 10
β-galactosidase (LacZ), EC 3.2.1.23 - Pseudoalteromonas sp. 22b; GenBank AAR92204.1; UniProt Q6RGS1; subfamily 10
α-L-arabinofuranosidase (TtAFase;Theth_0328), EC 3.2.1.55 - Pseudothermotoga thermarum DSM 5069; GenBank AEH50423.1; UniProt F7YVC0; subfamily 19
β-glucuronidase (Rh2GUS (FMN)), EC 3.2.1.31 - Roseburia hominis; GenBank WP_118096903.1; UniProt A0A395V8I7; PDB 6MVH, 8GES, 8GET; subfamily 2
β-glucuronidase (RhGUS (mL1); Uida_2; ERS852391_01800), EC 3.2.1.31 - Roseburia hominis 2789STDY5608834; GenBank CUO31707.1; subfamily 3
β-glucuronidase (RiGUS (FMN)), EC 3.2.1.31 - Roseburia inulinivorans; GenBank WP_055167711.1; UniProt A0A173RPS8; subfamily 2
β-galactosidase (CtGH2_23; CTER_0244), EC 3.2.1.23 - Ruminiclostridium cellobioparum subsp. termitidis CT1112; GenBank EMS73711.1; UniProt S0FTQ0; subfamily 23
β-galactosidase (SdGH2_14; Sde_0169) (Man2A), EC 3.2.1.23 - Saccharophagus degradans 2-40; GenBank ABD79433.1; UniProt Q21PE6; subfamily 14
β-galactosidase, EC 3.2.1.23 - Saccharopolyspora rectivirgula; GenBank BAA34817.1; UniProt Q9ZBD1; subfamily 10
β-galactosidase Z (LacZ), EC 3.2.1.23 - Sinorhizobium meliloti 102F34; GenBank AAA26296.1; UniProt Q59750; subfamily 5
β-galactosidase (SsGH2_7), EC 3.2.1.23 - Spirosoma spitsbergense; GenBank WP_020606987.1; subfamily 7
β-glucuronidase (Gus), EC 3.2.1.31 - Staphylococcus sp. RLH1; GenBank AAK29422.1; UniProt Q9AFA2; subfamily 3
β-galactosidase (LacH), EC 3.2.1.23 - Staphylococcus xylosus; GenBank CAA74937.1; UniProt O33815; subfamily 10
β-glucuronidase (SaGUS (L1); SAG0698), EC 3.2.1.31 - Streptococcus agalactiae 2603V/R; GenBank AAM99585.1; UniProt Q8E0N2; PDB 4JKK, 4JKL; subfamily 3
β-galactosidase (BgaA;SPD0562;SPD_0562), EC 3.2.1.23 - Streptococcus pneumoniae D39; GenBank ABJ53768.1; UniProt A0A0H2ZMI1, Q04LN6; subfamily 1
β-galactosidase (BgaA), EC 3.2.1.23 - Streptococcus pneumoniae KNR7/87; GenBank AAF97242.1; UniProt Q9KGU0; subfamily 1
β-galactosidase (BgaA;spr0565; specific for β-1,4-bonds)), EC 3.2.1.23 - Streptococcus pneumoniae R6; GenBank AAK99369.1; UniProt Q8DQP4; subfamily 1
β-1,4-galactosidase A (BgaA;SP0648;SP_0648), EC 3.2.1.23 - Streptococcus pneumoniae TIGR4; GenBank AAK74795.1; UniProt A0A0H2UP19, Q9KGU0; PDB 4CU6, 4CU7, 4CU8, 4CUC; subfamily 1
β-galactosidase (LacZ), EC 3.2.1.23 - Streptococcus thermophilus FUA3194; GenBank CAZ66940.1; UniProt C6H180; subfamily 10
β-galactosidase (STER_1366), EC 3.2.1.23 - Streptococcus thermophilus LMD-9; GenBank ABJ66539.1; UniProt Q03JT3; subfamily 10
exo-β-glucosaminidase (CsxA; SAV1223; SAV_1223), EC 3.2.1.165 - Streptomyces avermitilis MA-4680 = NBRC 14893; GenBank BAC68933.1; UniProt Q82NR8; subfamily 16
β-galactosidase (SCO3479; SCE65.15c), EC 3.2.1.23 - Streptomyces coelicolor A3(2); GenBank CAB61803.1; UniProt Q9RKF8; subfamily 10
β-D-galactofuranosidase (ORF1110), EC 3.2.1.146 - Streptomyces sp. JHA19; GenBank BAS29529.1; UniProt A0A0K2SRV3; PDB 9J6M, 9J6N; subfamily 18
β-D-galactofuranosidase (ORF0643), EC 3.2.1.146 - Streptomyces sp. JHA26; GenBank BAW98477.1; UniProt A0A1Q2U3E4; subfamily 18
β-mannosidase (Bma;Man2S27), EC 3.2.1.25 - Streptomyces sp. S27 ACCC 41168; GenBank ACN78887.1; UniProt D2DFB5; subfamily 13
β-glucuronidase (TfGUSL2;TFKS16_0857), EC 3.2.1.31 - Tannerella forsythia KS16; GenBank BAR51149.1; UniProt A0A0E4FSB9, G8UKC1; PDB 8DHL; subfamily 2
β-glucuronidase (TfGUSmL1;TFKS16_2216), EC 3.2.1.31 - Tannerella forsythia KS16; GenBank BAR52418.1; UniProt A0A0E4FP39, A0ABF7PGQ1; PDB 8DHE; subfamily 2
β-galactosidase (LacA;Teth39_0611), EC 3.2.1.23 - Thermoanaerobacter pseudethanolicus ATCC 33223; GenBank CAA69850.1; UniProt P77989; subfamily 5
β-galactosidase (LacZ;LacA), EC 3.2.1.23 - Thermoanaerobacterium thermosulfurigenes EM1; GenBank AAA23249.1; UniProt P26257, Q53WT4; subfamily 5
β-mannosidase (ManB), EC 3.2.1.25 - Thermobifida fusca TM51; GenBank CAD33708.1; UniProt Q8KLI9; subfamily 13
β-mannosidase (ManB; Tfu_0915), EC 3.2.1.25 - Thermobifida fusca YX; GenBank AAZ54953.1; UniProt Q47RG4; subfamily 13
β-galactosidase 2D (Bga2D; Lacz1;Cst_c02440), EC 3.2.1.23 - Thermoclostridium stercorarium subsp. stercorarium DSM 8532; GenBank AGC67268.1; UniProt L7VP00; subfamily 1
β-galactosidase 2C (Bga2C; Lacz2; Cst_c06190), EC 3.2.1.23 - Thermoclostridium stercorarium subsp. stercorarium DSM 8532; GenBank AGC67637.1; UniProt L7VLR6; subfamily 10
β-galactosidase 2B (Bga2B; Lacz3; Cst_c09830), EC 3.2.1.23 - Thermoclostridium stercorarium subsp. stercorarium DSM 8532; GenBank AGC67981.1; UniProt L7VND8; subfamily 1
β-glucuronidase 2A (Uid2A; Cst_c13910), EC 3.2.1.31, 3.2.1.- - Thermoclostridium stercorarium subsp. stercorarium DSM 8532; GenBank AGI39403.1; UniProt L7VNM6; subfamily 4
β-galactosidase 2E (Bga2E; Cst_c01600), EC 3.2.1.23 - Thermoclostridium stercorarium subsp. stercorarium DSM 8532; GenBank AGI38265.1; UniProt L7VL47; subfamily 20
β-galactosidase Z (LacZ; TmLac; TM1193), EC 3.2.1.23 - Thermotoga maritima MSB8; GenBank AAD36268.1; UniProt G4FEF3, Q56307; PDB 6S6Z, 6SD0; subfamily 10
β-glucuronidase (Gus;TmGUS;TM1062;Tmari_1066), EC 3.2.1.31 - Thermotoga maritima MSB8; GenBank AAD36143.1; UniProt Q9X0F2, R4NQD9; subfamily 3
β-mannosidase (ManA; TM1624) (Man2), EC 3.2.1.25 - Thermotoga maritima MSB8; GenBank AAD36691.1; UniProt Q9RIK8, Q9X1V9, R4P1P3; subfamily 13
β-mannosidase (TnMan2) (Man2), EC 3.2.1.25 - Thermotoga neapolitana 5068; GenBank AAK52304.1; UniProt Q93M25; subfamily 13
β-glucosidase (Gh2;TaGH2), EC 3.2.1.21 - Thermus antranikianii; GenBank CDO50493.1; UniProt A0A0F7RRH2; subfamily 15
β-glucosidase (Gh2;TbGH2), EC 3.2.1.21 - Thermus brockianus; GenBank CDO50494.1; UniProt A0A0F7RR59; subfamily 15
β-galactosidase (pTsbg; TSC_c19230), EC 3.2.1.23 - Thermus scotoductus SA-01; GenBank ADW22536.1; UniProt E8PMS3; subfamily 15
β-N-acetylglucosaminidase (TTP0222), EC 3.2.1.21, 3.2.1.23, 3.2.1.52 - Thermus thermophilus HB27; GenBank AAS82550.1; UniProt Q745T5; subfamily 15
β-glucuronidase (TlGUSL1), EC 3.2.1.31 - Treponema lecithinolyticum A0AA82WPE8 8DHW[A,B]
β-galactosidase M4, EC 3.2.1.23 - uncultured bacterium; GenBank AKO22787.1; subfamily 10
β-galactosidase M1, EC 3.2.1.23 - uncultured bacterium; GenBank AKO22784.1; subfamily 10
β-galactosidase M2, EC 3.2.1.23 - uncultured bacterium; GenBank AKO22785.1; subfamily 10
β-galactosidase M3, EC 3.2.1.23 - uncultured bacterium; GenBank AKO22786.1; subfamily 10
β-glucuronidase (H11G11-BG), EC 3.2.1.31 - uncultured bacterium; GenBank CBJ55484.1; UniProt D5GU71; subfamily 2
β-glucuronidase (C7D2-BG), EC 3.2.1.31 - uncultured bacterium; GenBank CBJ55485.1; UniProt D5GU72; subfamily 2
β-glucuronidase (GUS (L1); uidA_2; 1GH_309; SAMEA3545339_03359), EC 3.2.1.31 - uncultured Clostridium sp.; GenBank SCI46206.1; UniProt A0A1C5YG41; PDB 6U7J; subfamily 3
agarolytic β-galactosidase (VejABG;VEJY3_09170), EC 3.2.1.- - Vibrio sp. EJY3; GenBank AEX22320.1; subfamily 1
β-galactosidase (Gal02II;GalB), EC 3.2.1.23 - Xanthomonas campestris pv. campestris; GenBank AAP86765.1; UniProt Q6X1E3; subfamily 1
β-galactosidase (XC2985; XC_2985), EC 3.2.1.23 - Xanthomonas campestris pv. campestris str. 8004; GenBank AAY50033.1; UniProt A0A0H2X9M6; subfamily 1
[N-glycan] β-1,4-mannosidase (NixH;XCC2891), EC 3.2.1.25 - Xanthomonas campestris pv. campestris str. ATCC 33913; GenBank AAM42163.1; UniProt Q8P6S4; subfamily 13
exo-β-mannanase (XacMan2A; XAC3075) (XacMan2A), EC 3.2.1.25 - Xanthomonas citri pv. citri str. 306; GenBank AAM37920.1; UniProt A0AAI8ETJ7, Q8PI23; PDB 6BYC, 6BYE, 6BYG, 6BYI; subfamily 13
β-galactosidase (ZgGH2_7; zobellia_3599), EC 3.2.1.23 - Zobellia galactanivorans DsijT; GenBank CAZ97737.1; UniProt G0L8P5; subfamily 7
β-galactosidase (BgaB; zobellia_3633), EC 3.2.1.23 - Zobellia galactanivorans DsijT; GenBank CAZ97771.1; UniProt G0L1N0; subfamily 1
agarolytic β-galactosidase (BgaF; zobellia_4655), EC 3.2.1.23 - Zobellia galactanivorans DsijT; GenBank CAZ98790.1; UniProt G0L4M6; subfamily 1
β-D-galactofuranosidase (AaGH2), EC 3.2.1.146 - Amesomyces atrobrunneus; GenBank UOO01254.1; subfamily 18
β-mannosidase (AkMnsD), EC 3.2.1.25 - Aplysia kurodai; GenBank BAL43431.1; UniProt H1AFK3; subfamily 13
mannosylglycoprotein endo-β-mannosidase (AtEBM; At1g09010/F7G19.12), EC 3.2.1.152 - Arabidopsis thaliana; GenBank BAD15284.1; UniProt A0A178WLW7, O04029, Q75W54; subfamily 17
β-mannosidase (ManB) (fragment), EC 3.2.1.25 - Aspergillus aculeatus F-50; GenBank BAA29029.1; UniProt O74168; subfamily 13
α-L-arabinofuranosidase / β-D-galactofuranosidase (Afu2g14520; AFUA_2G14520), EC 3.2.1.55, 3.2.1.146 - Aspergillus fumigatus Af293; GenBank EAL93747.2; UniProt Q4X068; subfamily 18
β-D-galactofuranosidase (GfgA; AN2395), EC 3.2.1.146 - Aspergillus nidulans FGSC A4; GenBank EAA64506.1; UniProt A0A1U8QH40; subfamily 18
β-1,5-D-galactofuranosidase (GfgB; AN3200), EC 3.2.1.146 - Aspergillus nidulans FGSC A4; GenBank EAA62925.1; UniProt A0A1U8QGM2, H9N4D0; subfamily 19
β-mannosidase (AN3368.2; MndB), EC 3.2.1.25 - Aspergillus nidulans FGSC A4; GenBank ABF50864.1; UniProt Q5B7W2; subfamily 13
intracellular β-galactosidase (BgaD), EC 3.2.1.23 - Aspergillus nidulans WG355; GenBank ADM36015.1; UniProt G8Z4I7; subfamily 10
β-mannosidase (MndA) (Mnd2A), EC 3.2.1.25 - Aspergillus niger CBS 120.49 / N400; GenBank CAB63902.1; UniProt Q9UUZ3; subfamily 13
β-mannosidase (MndA;AnigerBM2;An11g06540), EC 3.2.1.25 - Aspergillus niger CBS 513.88; GenBank CAK96951.1; UniProt A2QWU9; subfamily 13
exo-β-glucosaminidase (Csx;AorCsxA), EC 3.2.1.165 - Aspergillus oryzae FL402; GenBank AHJ61328.1; UniProt W8E1X9; subfamily 16
glycyrrhizin β-glucuronidase (PGUS; GUS), EC 3.2.1.31 - Aspergillus oryzae Li-3 / Penicillium purpurogenum Li-3; GenBank ABU68712.1; UniProt A7XS03; PDB 5C70, 5C71; subfamily 3
exo-β-glucosaminidase (Csx;ChiA), EC 3.2.1.165 - Aspergillus sp. CJ22-326; GenBank ACO94980.1; UniProt C3U4R9; subfamily 16
glycyrrhizin β-glucuronidase (AtGUS), EC 3.2.1.128 - Aspergillus terreus Li-20; GenBank AEP39213.1; UniProt G4XPL5; subfamily 3
glycyrrhizin β-glucuronidase (AuGUS), EC 3.2.1.128 - Aspergillus ustus Li-62; GenBank AEK69352.1; UniProt G1FNU5; subfamily 3
β-mannosidase, EC 3.2.1.25 - Bos taurus; GenBank AAC48460.1; UniProt A6QLB0, Q29444, Q9TTG6; subfamily 13
endo-β-mannosidase (Ebm), EC 3.2.1.152 - Brassica oleracea; GenBank BAE97370.1; UniProt Q14U56; subfamily 17
β-glucuronidase (GusB), EC 3.2.1.31 - Canis lupus familiaris; GenBank AAC48809.1; UniProt O18835; subfamily 3
β-mannosidase, EC 3.2.1.25 - Capra hircus (MANBA); GenBank AAC48665.1; UniProt Q95327; subfamily 13
glycyrrhizin β-glucuronidase (cg-GUS), EC 3.2.1.128 - Chaetomium globosum DX-THS3; GenBank QIM55348.1; UniProt A0A6G8IQN4; subfamily 3
β-glucuronidase (GusB), EC 3.2.1.31 - Felis catus; GenBank AAD01498.1; UniProt O97524; subfamily 3
β-glucuronidase b (HsGUS; GusB; GUSB), EC 3.2.1.31 - Homo sapiens; GenBank AAA52561.1; UniProt B2R6X2, B4DTH9, P08236; PDB 1BHG, 3HN3; subfamily 3
β-mannosidase (ManBA), EC 3.2.1.25 - Homo sapiens; GenBank AAC39573.1; UniProt A7LFP5, A8K6D3, B4DT18, O00462, Q59EG5; subfamily 13
β-galactosidase (Lac4;BgaL), EC 3.2.1.23 - Kluyveromyces lactis CBS2359; GenBank AAA35265.1; UniProt P00723; PDB 3OB8, 3OBA; subfamily 10
β-galactosidase (BglKL), EC 3.2.1.23 - Kluyveromyces lactis F61; GenBank AHW49176.1; UniProt X5D4M1; subfamily 10
β-galactosidase (BgaL;KLLA0B14883g), EC 3.2.1.23 - Kluyveromyces lactis NRRL Y-1140; GenBank CAH02587.1; UniProt P00723; subfamily 10
β-galactosidase, EC 3.2.1.23 - Kluyveromyces marxianus DSM5418; GenBank AAS18310.1; UniProt Q6QTF4; subfamily 10
mannosylglycoprotein endo-β-mannosidase (Ebm), EC 3.2.1.152 - Lilium longiflorum; GenBank BAD89079.2; UniProt Q5H7P5; subfamily 17
β-glucuronidase (GusB;Gus-S), EC 3.2.1.31 - Mus musculus; GenBank AAA37696.1; UniProt P12265, Q3TW82; subfamily 3
β-mannosidase, EC 3.2.1.25 - Mus musculus; GenBank AAK18177.1; UniProt A0A0R4J092, Q8K2I4, Q99MS1; PDB 6DDT, 6DDU; subfamily 13
β-mannosidase (GH2-1; NCU00890.1), EC 3.2.1.25 - Neurospora crassa OR74A; GenBank EAA35570.1; UniProt Q7SFE1; subfamily 13
β-glucuronidase (Gus), EC 3.2.1.31 - Penicillium canescens DSM1215; GenBank AAV91787.1; UniProt Q5MJY0; subfamily 3
β-glucuronidase (Gus), EC 3.2.1.31 - Penicillium canescens RPK; GenBank AAV91785.1; UniProt Q5MJY2; subfamily 3
β-glucuronidase (GusB;Gus), EC 3.2.1.31 - Rattus norvegicus; GenBank AAA41228.1; UniProt F1LQQ8, P06760, Q7TPJ3; subfamily 3
β-glucuronidase (Gus), EC 3.2.1.31 - Scopulariopsis sp. RP38.3; GenBank AAV91788.1; UniProt Q5MJX9; subfamily 3
β-mannosidase (Man9;bMann9), EC 3.2.1.25 - Thermothelomyces thermophilus C1; GenBank AFJ59925.1; UniProt I2C092; subfamily 13
β-mannosidase (ThMan2A) (Man2A), EC 3.2.1.25 - Trichoderma harzianum IOC-3844; GenBank AID21733.1; UniProt A0A068CMC5, A0A075B5H6; PDB 4CVU, 4UOJ; subfamily 13
exo-β-glucosaminidase (Gls93), EC 3.2.1.165 - Trichoderma reesei PC-3-7; GenBank BAD99604.1; UniProt Q4R1C4; subfamily 16
β-mannosidase (5475), EC 3.2.1.25 - Trichoderma reesei RUT C-30; GenBank ETR97552.1; UniProt A0A024RXG4; subfamily 13
β-galactosidase (BGalI3H5; IKA3H5), EC 3.2.1.23 - uncultured organism; GenBank AIB09473.1; subfamily 5
β-galactosidase (LacZ;BL0978), EC 3.2.1.23 - Bifidobacterium longum NCC2705; GenBank AAN24786.1; UniProt Q8G5N0
β-galactosidase (Lac;OLGA313), EC 3.2.1.23 - Caldicellulosiruptor lactoaceticus; GenBank CAC50563.1; UniProt Q93KF0
β-galactosidase (LacZ), EC 3.2.1.23 - Escherichia coli; GenBank CAC87491.1; UniProt Q8VNN2; PDB 4TTG
β-galactosidase (LacZ), EC 3.2.1.23 - Escherichia coli str. K-12 substr. W3110; GenBank BAE76126.1
β-galactosidase Z (LacZ), EC 3.2.1.23 - Klebsiella pneumoniae; GenBank AAA25082.1; UniProt P06219
β-galactosidase (LacL), EC 3.2.1.23 - Lactobacillus acidophilus JCM 1229; GenBank BAA20536.1; UniProt A0SWS3, O07684
β-galactosidase Z (LacZ), EC 3.2.1.23 - Psychromonas marina; GenBank BAA76741.1; UniProt Q9WXJ2
β-1,4-galactosidase, EC 3.2.1.23 - Serratia sp. D04; GenBank AAZ81660.1; UniProt Q3YJ54
β-glucuronidase (GusA), EC 3.2.1.31 - Sphingomonas elodea; GenBank ACE13470.1
β-galactosidase Z (LacZ), EC 3.2.1.23 - Streptococcus thermophilus A054; GenBank AAA26913.1; UniProt P23989
β-galactosidase (Lac), EC 3.2.1.23 - Thermoanaerobacter mathranii; GenBank CAC50570.1; UniProt Q93IM0
β-galactosidase (Lac), EC 3.2.1.23 - Thermoanaerobacter mathranii; GenBank CAC50569.1; UniProt Q93IM1
Betα-glucuronidase (uidA_2), EC 3.2.1.31 - uncultured Clostridium sp. A0A1C5YG41 6U7J[A,B,C,D]